Organism: Listeria aquatica FSL S10-1188. Proteins placed by automatic annotation (unreviewed entries).

Sub-pathway: 7,8-dihydroneopterin triphosphate from GTP
Step 1 of 1: GTP cyclohydrolase I (EC 3.5.4.16). Genes: folE (MAQA_05553, W7B169)
  GTP + H2O = 7,8-dihydroneopterin 3'-triphosphate + formate + H(+) [RHEA:17473]

Pathway: 7,8-dihydroneopterin triphosphate biosynthesis (cofactor biosynthesis) in Listeria aquatica FSL S10-1188.
